panAsp_v2 (panAsp-GEM): Lysine metabolism
Organism: Aspergillus oryzae
11 reactions and 13 genes.

1. Methylcitrate dehydratase, EC 4.2.1.79
   homocitrate <=> but-1-ene-1,2,4-tricarboxylate  (mitochondrion)
   Genes: AO090701000174;AO090701000175

2. Homoaconitase, EC 4.2.1.36
   but-1-ene-1,2,4-tricarboxylate <=> homoisocitrate  (mitochondrion)
   Genes: AO090701000041;AO090701000040

3. Homoisocitrate dehydrogenase, EC 1.1.1.87
   homoisocitrate + NAD(+) <=> 2-oxoadipate + CO2 + NADH  (cytoplasm)
   Genes: AO090005001561

4. 2-aminoadipate transaminase, EC 2.6.1.39
   2-oxoadipate + L-glutamate <=> 2-oxoglutarate + L-2-aminoadipate  (cytoplasm)
   Genes: AO090026000563 or AO090011000361

5. Homocitrate synthase, EC 2.3.3.14
   acetyl-CoA + 2-oxoglutarate + H2O => CoA + homocitrate  (cytoplasm)
   Genes: AO090003001165;AO090124000027;AO090003001167

6. Methylcitrate dehydratase, EC 4.2.1.79
   homocitrate <=> but-1-ene-1,2,4-tricarboxylate  (cytoplasm)
   Genes: AO090701000174;AO090701000175 or AO090010000161

7. Saccharopine dehydrogenase (NAD+, L-lysine forming), EC 1.5.1.7
   NAD(+) + L-saccharopine <=> 2-oxoglutarate + L-lysine + NADH  (cytoplasm)
   Genes: AO090003000728;AO090003000729 or AO090001000232;AO090001000233;AO090003001086

8. Lysyl-tRNA synthetase, EC 6.1.1.6
   ATP + L-lysine + transfer RNA => AMP + L-lysyl-tRNA(Lys) + diphosphate  (cytoplasm)
   Genes: AO090003000186;AO090003000185 or AO090003000867

9. Alpha-aminoadipate reductase, EC 1.2.1.31
   L-2-aminoadipate + ATP + NADPH => L-2-aminoadipate 6-semialdehyde + AMP + diphosphate + NADP(+)  (cytoplasm)
   Genes: AO090003001097

10. Saccharopine dehydrogenase (NADP, L-glutamate-forming), EC 1.5.1.10
   L-2-aminoadipate 6-semialdehyde + L-glutamate + NADPH <=> L-saccharopine + NADP(+)  (cytoplasm)
   Genes: AO090001000232;AO090001000233;AO090003001086

11. Dihydrodipicolinate synthase, EC 4.2.1.52
   L-aspartate 4-semialdehyde + pyruvate => (S)-2,3-dihydrodipicolinate + 2 H2O  (cytoplasm)
   Genes: AO090003001442

Genes: AO090003001165;AO090124000027;AO090003001167, AO090701000174;AO090701000175, AO090010000161, AO090701000041;AO090701000040, AO090003001097, AO090001000232;AO090001000233;AO090003001086, AO090005001561, AO090026000563, AO090011000361, AO090003000728;AO090003000729, AO090003001442, AO090003000186;AO090003000185, AO090003000867